ceramide de novo biosynthesis in Fistulifera solaris
Subsystem of phaeogem Fistulifera solaris, a genome-scale metabolic model of Fistulifera solaris. It holds 4 reactions and 10 genes.

1. serine palmitoyltransferase (SERINE-C-PALMITOYLTRANSFERASE-RXN)
   palmitoyl-CoA + L-serine + H+ => 3-dehydrosphinganine + CO2 + CoA  (cytosol)
   Genes: (FisN_5Lh190 and FisN_5Hh190) or (FisN_3Hh376 and FisN_3Lh376)

2. 3-dehydrosphinganine reductase (3-DEHYDROSPHINGANINE-REDUCTASE-RXN)
   3-dehydrosphinganine + NADPH + H+ => sphinganine + NADP+  (cytosol)
   Genes: FisN_1Hh251 and FisN_1Lh251

3. ceramide synthetase (RXN-7792)
   an acyl-CoA + sphinganine => a dihydroceramide + CoA + H+  (cytosol)
   Genes: FisN_23Hh232 and FisN_23Lh232

4. RXN-16332
   a dihydroceramide + dioxygen + 2 a ferrocytochrome b5 + 2 H+ => a sphingosine ceramide + 2 a ferricytochrome b5 + 2 H2O  (cytosol)
   Genes: FisN_14Hh301 and FisN_14Lh301